Pathway: Biotin metabolism - Hungateiclostridiaceae bacterium KB18
KEGG pathway ruk00780
Organism: Hungateiclostridiaceae bacterium KB18 (Prokaryotes > Bacteria > Clostridia > unclassified Oscillospiraceae)
The steps and any description are KEGG's general ones. This genome's genes are matched to them by orthology.
Class: Metabolism > Metabolism of cofactors and vitamins

[Pimeloyl-ACP biosynthesis, BioC-BioH pathway, malonyl-ACP => pimeloyl-ACP (module M00572, partly present)]
(1) Malonyl-[acyl-carrier protein] => Malonyl-[acp] methyl ester. Reaction R09543. No gene is listed for this step.
(2) Malonyl-[acp] methyl ester => 3-Ketoglutaryl-[acp] methyl ester. Malonyl-[acp] methyl ester + Malonyl-[acyl-carrier protein] <=> 3-Ketoglutaryl-[acp] methyl ester + CO2 + Acyl-carrier protein (R10115, EC 2.3.1.179). Catalysed by 3-oxoacyl-[acyl-carrier-protein] synthase II: A4V00_08745.
(3) 3-Ketoglutaryl-[acp] methyl ester => 3-Hydroxyglutaryl-[acp] methyl ester. 3-Ketoglutaryl-[acp] methyl ester + NADPH + H+ <=> 3-Hydroxyglutaryl-[acp] methyl ester + NADP+ (R10116, EC 1.1.1.100). Catalysed by 3-oxoacyl-[acyl-carrier protein] reductase: A4V00_08565, A4V00_08740.
(4) 3-Hydroxyglutaryl-[acp] methyl ester => Enoylglutaryl-[acp] methyl ester. 3-Hydroxyglutaryl-[acp] methyl ester <=> Enoylglutaryl-[acp] methyl ester + H2O (R10117, EC 4.2.1.59). Catalysed by 3-hydroxyacyl-[acyl-carrier-protein] dehydratase: A4V00_08755.
(5) Enoylglutaryl-[acp] methyl ester => Glutaryl-[acp] methyl ester. Reaction R10118. No gene is listed for this step.
(6) Glutaryl-[acp] methyl ester => 3-Ketopimeloyl-[acp] methyl ester. Glutaryl-[acp] methyl ester + Malonyl-[acyl-carrier protein] <=> 3-Ketopimeloyl-[acp] methyl ester + CO2 + Acyl-carrier protein (R10119, EC 2.3.1.179). Catalysed by 3-oxoacyl-[acyl-carrier-protein] synthase II: A4V00_08745.
(7) 3-Ketopimeloyl-[acp] methyl ester => 3-Hydroxypimeloyl-[acp] methyl ester. 3-Ketopimeloyl-[acp] methyl ester + NADPH + H+ <=> 3-Hydroxypimeloyl-[acp] methyl ester + NADP+ (R10120, EC 1.1.1.100). Catalysed by 3-oxoacyl-[acyl-carrier protein] reductase: A4V00_08565, A4V00_08740.
(8) 3-Hydroxypimeloyl-[acp] methyl ester => Enoylpimeloyl-[acp] methyl ester. 3-Hydroxypimeloyl-[acp] methyl ester <=> Enoylpimeloyl-[acp] methyl ester + H2O (R10121, EC 4.2.1.59). Catalysed by 3-hydroxyacyl-[acyl-carrier-protein] dehydratase: A4V00_08755.
(9) Enoylpimeloyl-[acp] methyl ester => Pimeloyl-[acyl-carrier protein] methyl ester. Reaction R10122. No gene is listed for this step.
(10) Pimeloyl-[acyl-carrier protein] methyl ester => Pimeloyl-[acyl-carrier protein]. Reaction R09725. No gene is listed for this step.

[Further reactions]
- Dethiobiotin => Biotin. Dethiobiotin + Sulfur donor + 2 S-Adenosyl-L-methionine + 2 e- + 2 H+ <=> Biotin + 2 L-Methionine + 2 5'-Deoxyadenosine (R01078, EC 2.8.1.6). Catalysed by biotin synthase: A4V00_02505.
- Biotin => Biotinyl-5'-AMP. ATP + Biotin <=> Diphosphate + Biotinyl-5'-AMP (R01074, EC 6.3.4.15). Catalysed by BirA family transcriptional regulator, biotin operon repressor / biotin---[acetyl-CoA-carboxylase] ligase: A4V00_01065.
- Biotinyl-5'-AMP => Holo-[carboxylase]. Biotinyl-5'-AMP + Apo-[carboxylase] <=> AMP + Holo-[carboxylase] (R05145, EC 6.3.4.15). Catalysed by BirA family transcriptional regulator, biotin operon repressor / biotin---[acetyl-CoA-carboxylase] ligase: A4V00_01065.
